Beta-alanine biosynthesis in Phyllostomus discolor

Class: Amino-acid biosynthesis. Proteins placed by automatic annotation (unreviewed entries).

Member: dihydropyrimidine dehydrogenase (NADP(+)) (EC 1.3.1.2). Genes: DPYD (A0A6J2L0S5)
  5,6-dihydrothymine + NADP(+) = thymine + NADPH + H(+) [RHEA:58284]
  5,6-dihydrouracil + NADP(+) = uracil + NADPH + H(+) [RHEA:18093]
